A KEGG organism pathway
Organism: Frankia casuarinae (Prokaryotes > Bacteria > Actinomycetota > Frankia)
The steps and any description are KEGG's general ones. This genome's genes are matched to them by orthology.

Genes
  Francci3_4538: cell wall hydrolase/autolysin [K01448; EC 3.5.1.28]
  Francci3_1357: cell wall hydrolase/autolysin [K01448; EC 3.5.1.28]
  Francci3_4444: Peptidylprolyl isomerase [K03767; EC 5.2.1.8]

The pathway described above: Cationic antimicrobial peptide (CAMP) resistance - Frankia casuarinae
KEGG pathway fra01503
Class: Human Diseases > Drug resistance: antimicrobial
